Riboflavin biosynthesis in Nocardiopsis aegyptia

Class: Cofactor biosynthesis. Proteins placed by automatic annotation (unreviewed entries).

Sub-pathway: 2-hydroxy-3-oxobutyl phosphate from D-ribulose 5-phosphate
Step 1 of 1: 3,4-dihydroxy-2-butanone-4-phosphate synthase (EC 4.1.99.12); GTP cyclohydrolase II (EC 3.5.4.25). Genes: ribBA (HNR10_001222, A0A7Z0EJV7)
  D-ribulose 5-phosphate = (2S)-2-hydroxy-3-oxobutyl phosphate + formate + H(+) [RHEA:18457]
  GTP + 4 H2O = 2,5-diamino-6-hydroxy-4-(5-phosphoribosylamino)-pyrimidine + formate + 2 phosphate + 3 H(+) [RHEA:23704]

Sub-pathway: 5-amino-6-(D-ribitylamino)uracil from GTP
Step 1 of 4: GTP cyclohydrolase II (EC 3.5.4.25). Genes: ribA (HNR10_000205, A0A7Z0EHV5)
  GTP + 4 H2O = 2,5-diamino-6-hydroxy-4-(5-phosphoribosylamino)-pyrimidine + formate + 2 phosphate + 3 H(+) [RHEA:23704]

Sub-pathway: riboflavin from 2-hydroxy-3-oxobutyl phosphate and 5-amino-6-(D-ribitylamino)uracil
Step 1 of 2: 6,7-dimethyl-8-ribityllumazine synthase (EC 2.5.1.78). Genes: ribH (HNR10_001221, A0A7Z0EL90)
  (2S)-2-hydroxy-3-oxobutyl phosphate + 5-amino-6-(D-ribitylamino)uracil = 6,7-dimethyl-8-(1-D-ribityl)lumazine + phosphate + 2 H2O + H(+) [RHEA:26152]
